Organism: Solanum lycopersicum
Source: MapMan bin assignment (PLAZA 5.0)

Biosynthesis (150):
AS1 ASS CGS CHRD CHRDi CS1 CS2 DHQS ER69 GAD2 GAD3 IPMS2 LOC100301981 LOC101055519 LOC101243843 LOC101243855 LOC101244293 LOC101244415 LOC101244614 LOC101244621 LOC101244777 LOC101244841 LOC101245066 LOC101245157 LOC101245503
LOC101245890 LOC101246328 LOC101246383 LOC101246455 LOC101246533 LOC101246616 LOC101246902 LOC101246955 LOC101247331 LOC101247538 LOC101247666 LOC101247693 LOC101247833 LOC101247891 LOC101247914 LOC101249215 LOC101249247 LOC101249769 LOC101250089 LOC101250390 LOC101250407 LOC101250548 LOC101250558 LOC101250617 LOC101250813
LOC101251185 LOC101251252 LOC101251295 LOC101251350 LOC101251816 LOC101251841 LOC101252029 LOC101252123 LOC101252192 LOC101252944 LOC101253226 LOC101253321 LOC101253875 LOC101253958 LOC101254039 LOC101254553 LOC101254608 LOC101254617 LOC101254644 LOC101254848 LOC101254921 LOC101255136 LOC101255433 LOC101256090 LOC101256428
LOC101256529 LOC101257242 LOC101257271 LOC101257275 LOC101257584 LOC101257877 LOC101258052 LOC101258399 LOC101258465 LOC101258500 LOC101259235 LOC101259236 LOC101259263 LOC101259343 LOC101259361 LOC101259725 LOC101260239 LOC101260492 LOC101260521 LOC101260925 LOC101261090 LOC101261134 LOC101261313 LOC101261903 LOC101263817
LOC101263926 LOC101264432 LOC101264434 LOC101264475 LOC101264707 LOC101265030 LOC101265059 LOC101265082 LOC101265352 LOC101265440 LOC101265804 LOC101266369 LOC101266391 LOC101266846 LOC101266918 LOC101266998 LOC101267549 LOC101268295 LOC101268696 LOC543548 LOC543977 LOC544152 LOC544153 LOC544313 NAGK
NAOAT OAT OTC PAT SK Solyc01g005250.4 Solyc01g105383.1 Solyc02g091970.4 Solyc03g123610.4 Solyc04g008760.3 Solyc04g039620.2 Solyc04g076320.4 Solyc04g077240.4 Solyc06g069400.4 Solyc07g061940.4 Solyc07g065340.1 Solyc08g043170.4 Solyc08g076970.3 Solyc08g076980.4 Solyc09g065520.4 Solyc09g082640.1 Solyc09g082650.4 Solyc11g017240.3 Solyc11g040390.2 Solyc12g019300.2

Degradation (81):
LOC101249710, Solyc01g102660.4, LOC101263926, LOC101244469, LOC101254608, ureD, ARG2, LOC101266674, LOC101247582, GABA-TP1, LOC101243918, Solyc03g044120.1, LOC101264119, LOC543605, LOC101250231, LOC101254327, SSADH, LOC101258391, LOC101261722, LOC101267118, LOC101253875, Solyc06g009850.3, LOC101251901, LOC101259975, Solyc03g121720.2,
LOC543993, LOC101262668, LOC101254405, LOC101252525, LOC101248347, LOC101247807, Solyc03g045020.4, LOC101252470, LOC101261196, Solyc01g080930.4, SSR1, LOC101249935, Solyc05g007060.4, LOC101255335, Solyc09g064430.4, LOC101252846, Solyc04g014730.4, ALDH6B2, LOC101258692, LOC101252928, LOC544237, LOC101244151, LOC101248614, LOC101264863, LOC100037737,
Solyc12g096240.3, MST1, LOC101245444, LOC101244007, LOC778303, LOC101245553, Solyc01g090693.1, LOC101265687, LOC101263431, TD2, GABA-TP2, ARG1, GABA-TP3, Solyc05g007590.4, Solyc02g078990.4, Solyc12g011430.3, Solyc10g083540.3, LOC101252968, PDH, LOC101265804, LOC101254378, LOC101254443, LOC101268445, LOC101263871, Solyc04g077240.4,
ADH12A1, Solyc02g091970.4, ureF, LOC101265352, LOC101261313, Solyc01g068160.4

Racemization (3):
- LOC101252608 (serine racemase)
- Solyc08g008000.2
- Solyc09g064940.2

MapMan bin: Amino acid metabolism
Identifier: 4
Child terms with annotated genes: Amino acid metabolism > biosynthesis (150); Amino acid metabolism > degradation (81); Amino acid metabolism > amino acid racemization (3)
